A KEGG organism pathway
Organism: Paenibacillus woosongensis (Prokaryotes > Bacteria > Bacilli > Paenibacillus)
Projected from a reference pathway through KEGG orthologs, so not all of it need apply to this organism.

Reaction sequence 1
1. L-Aspartate => 4-Phospho-L-aspartate. ATP + L-Aspartate <=> ADP + 4-Phospho-L-aspartate (R00480, EC 2.7.2.4). Catalysed by aspartate kinase: dapG (QNH46_11105), QNH46_15060.
2. 4-Phospho-L-aspartate => L-Aspartate 4-semialdehyde. L-Aspartate 4-semialdehyde + Orthophosphate + NADP+ <=> 4-Phospho-L-aspartate + NADPH + H+ (R02291, EC 1.2.1.11). Catalysed by aspartate-semialdehyde dehydrogenase: asd (QNH46_09825).
3. L-Aspartate 4-semialdehyde => (2S,4S)-4-Hydroxy-2,3,4,5-tetrahydrodipicolinate. L-Aspartate 4-semialdehyde + Pyruvate <=> (2S,4S)-4-Hydroxy-2,3,4,5-tetrahydrodipicolinate + H2O (R10147, EC 4.3.3.7). Catalysed by 4-hydroxy-tetrahydrodipicolinate synthase: dapA (QNH46_11110), QNH46_11555.
4. (2S,4S)-4-Hydroxy-2,3,4,5-tetrahydrodipicolinate => 2,3,4,5-Tetrahydrodipicolinate. 2,3,4,5-Tetrahydrodipicolinate + NAD+ + H2O <=> (2S,4S)-4-Hydroxy-2,3,4,5-tetrahydrodipicolinate + NADH + H+ (R04198, EC 1.17.1.8). Catalysed by 4-hydroxy-tetrahydrodipicolinate reductase: dapB (QNH46_14370). Alternatively: 2,3,4,5-Tetrahydrodipicolinate + NADP+ + H2O <=> (2S,4S)-4-Hydroxy-2,3,4,5-tetrahydrodipicolinate + NADPH + H+ (R04199, EC 1.17.1.8). Catalysed by 4-hydroxy-tetrahydrodipicolinate reductase: dapB.
5. 2,3,4,5-Tetrahydrodipicolinate <=> LL-2,6-Diaminoheptanedioate. LL-2,6-Diaminoheptanedioate + 2-Oxoglutarate <=> 2,3,4,5-Tetrahydrodipicolinate + L-Glutamate + H2O (R07613, EC 2.6.1.83). Catalysed by LL-diaminopimelate aminotransferase: QNH46_05380, QNH46_16020.
6. LL-2,6-Diaminoheptanedioate <=> meso-2,6-Diaminoheptanedioate (R02735, EC 5.1.1.7). Catalysed by diaminopimelate epimerase: dapF (QNH46_15495).
7. meso-2,6-Diaminoheptanedioate => L-Lysine. meso-2,6-Diaminoheptanedioate <=> L-Lysine + CO2 (R00451, EC 4.1.1.20). Catalysed by diaminopimelate decarboxylase: lysA (QNH46_14795).

Further reactions
  N-Succinyl-2-L-amino-6-oxoheptanedioate <=> N-Succinyl-LL-2,6-diaminoheptanedioate. N-Succinyl-LL-2,6-diaminoheptanedioate + 2-Oxoglutarate <=> N-Succinyl-2-L-amino-6-oxoheptanedioate + L-Glutamate (R04475, EC 2.6.1.17). Catalysed by acetylornithine/N-succinyldiaminopimelate aminotransferase: QNH46_22040.
  L-2-Amino-6-oxoheptanedioate <=> meso-2,6-Diaminoheptanedioate. meso-2,6-Diaminoheptanedioate + NADP+ + H2O <=> L-2-Amino-6-oxoheptanedioate + Ammonia + NADPH + H+ (R02755, EC 1.4.1.16). Catalysed by diaminopimelate dehydrogenase: QNH46_02985.
  L-2-Aminoadipate => LysW-gamma-L-alpha-aminoadipate. L-2-Aminoadipate + alpha-Aminoadipate carrier protein LysW + ATP <=> LysW-gamma-L-alpha-aminoadipate + ADP + Orthophosphate (R09775, EC 6.3.2.43). Catalysed by [lysine-biosynthesis-protein LysW]---L-2-aminoadipate ligase: QNH46_08345.
  meso-2,6-Diaminoheptanedioate => UDP-N-acetylmuramoyl-L-alanyl-gamma-D-glutamyl-meso-2,6-diaminopimelate. ATP + UDP-N-acetylmuramoyl-L-alanyl-D-glutamate + meso-2,6-Diaminoheptanedioate <=> ADP + Orthophosphate + UDP-N-acetylmuramoyl-L-alanyl-gamma-D-glutamyl-meso-2,6-diaminopimelate (R02788, EC 6.3.2.13). Catalysed by UDP-N-acetylmuramoyl-L-alanyl-D-glutamate--2,6-diaminopimelate ligase: QNH46_16150.
  UDP-N-acetylmuramoyl-L-alanyl-gamma-D-glutamyl-meso-2,6-diaminopimelate => UDP-N-acetylmuramoyl-L-alanyl-D-glutamyl-6-carboxy-L-lysyl-D-alanyl-D-alanine. ATP + UDP-N-acetylmuramoyl-L-alanyl-gamma-D-glutamyl-meso-2,6-diaminopimelate + D-Alanyl-D-alanine <=> ADP + Orthophosphate + UDP-N-acetylmuramoyl-L-alanyl-D-glutamyl-6-carboxy-L-lysyl-D-alanyl-D-alanine (R04617, EC 6.3.2.10). Catalysed by UDP-N-acetylmuramoyl-tripeptide--D-alanyl-D-alanine ligase: murF (QNH46_16145).
  L-Homoserine <=> L-Aspartate 4-semialdehyde. L-Homoserine + NAD+ <=> L-Aspartate 4-semialdehyde + NADH + H+ (R01773, EC 1.1.1.3). Catalysed by homoserine dehydrogenase: QNH46_18385.
  L-Homoserine <=> L-Aspartate 4-semialdehyde. L-Homoserine + NADP+ <=> L-Aspartate 4-semialdehyde + NADPH + H+ (R01775, EC 1.1.1.3). Catalysed by homoserine dehydrogenase: QNH46_18385.

Name of this pathway: Lysine biosynthesis - Paenibacillus woosongensis
KEGG pathway pwn00300
Class: Metabolism > Amino acid metabolism

Modules complete in this genome
  Lysine biosynthesis, DAP dehydrogenase pathway, aspartate => lysine (M00526)
  Lysine biosynthesis, DAP aminotransferase pathway, aspartate => lysine (M00527)
